Protein modification > phosphorylation > CAMK protein kinase superfamily > SNF1-related SnRK1 kinase complex > regulatory subunit betagamma
Pisum sativum, MapMan bin assignment (PLAZA 5.0)

Identifier: 18.4.5.1.4
Parent bin: Protein modification > phosphorylation > CAMK protein kinase superfamily > SNF1-related SnRK1 kinase complex

Genes assigned to this bin (4):
- Psat4g027920
- Psat0s2745g0120
- Psat1g153160
- Psat0s2406g0160
